biotin-carboxyl carrier protein assembly

Organism: Zea mays Oh43
Source: MaizeGDB_E2P2_Oh43 E2P2 pathway table (computationally predicted pathway/genome database)

Steps:
1. a [biotin carboxyl-carrier protein]-L-lysine + biotin + ATP => diphosphate + AMP + a [biotin carboxyl-carrier protein]-N6-biotinyl-L-lysine + H+ (EC 6.3.4.15; BIOTINLIG-RXN)
   enzyme: biotin--[biotin carboxyl-carrier protein] ligase, encoded by Zm00039ab237390
2. 2 [biotin carboxyl-carrier protein]-N6-biotinyl-L-lysine => a [biotin carboxyl-carrier-protein dimer]-N6-biotinyl-L-lysine (RXN-7101; spontaneous)
3. a [biotin carboxyl-carrier-protein dimer]-N6-biotinyl-L-lysine + hydrogen carbonate + ATP => phosphate + a [carboxyl-carrier protein dimer]-N6-carboxybiotinyl-L-lysine + ADP + H+ (EC 6.3.4.14; BIOTIN-CARBOXYL-RXN)
   enzyme: biotin carboxylase, encoded by Zm00039ab065150, Zm00039ab087100, Zm00039ab228780, Zm00039ab428830
   follows step 4
4. acetyl-CoA + a [carboxyl-carrier protein dimer]-N6-carboxybiotinyl-L-lysine => malonyl-CoA + a [biotin carboxyl-carrier-protein dimer]-N6-biotinyl-L-lysine (EC 2.1.3.15; RXN0-5055)
   no enzyme is linked to this step in the database

Genes (5): Zm00039ab237390, Zm00039ab065150, Zm00039ab087100, Zm00039ab228780, Zm00039ab428830

Identifier: PWY0-1264
Synonyms: BCCP assembly; [biotin-carboxyl carrier protein]
Pathway class: Generation of Precursor Metabolites and Energy
Linked pathways: acetyl-CoA -> pyruvate decarboxylation to acetyl CoA; malonyl-CoA -> fatty acid biosynthesis initiation I
Evidence in the reference record: experimental

Summary (from the reference record of this pathway):
General Background Biotin-dependent carboxylases constitute a group of enzymes with many common features in structure and mechanism. These enzymes have been identified in prokaryotic and eukaryotic organisms. Some members of this family include acetyl-CoA carboxylase, propionyl-CoA carboxylase, pyruvate decarboxylase and the Propionibacterium freudenreichii transcarboxylase [PMID 8366018]. These enzymes are involved in various metabolic reactions such as lipogenesis, gluconeogenesis, and amino acid metabolism. Another group of bioin-dependent enzymes are the decarboxylases mediating sodium transport [PMID 2896195] (for an example, see biotin-dependent malonate decarboxylase from Malonomonas rubra). The different biotin-dependent enzymes have different architectures in different organisms. For example, eukaryotic acetyl-CoA carboxylases contain three functional modules in one large polypeptide (biotin carboxylase/biotin-carboxyl-carrier protein/carboxyltransferase), eukaryotic propionyl-CoA-carboxylases and bifunctional acetyl/propionyl-CoA carboxylases of Mycobacteria are composed of a coupled biotin carboxylase/biotin-carboxyl-carrier protein polypeptide and separate carboxyltransferase proteins, while all the subunits of Escherichia coli acetyl-CoA carboxylase exist as single proteins [PMID 8102604, 7909542, 8772169]. About This Pathway The enzyme acetyl-CoA carboxylase is one of the key enzymes in the biosynthesis of fatty acids (see superpathway of fatty acid biosynthesis initiation (E. coli)). The Escherichia coli K-12 enzyme complex is composed of two catalytic units and one carrier protein, encoded by four different genes. The catalytic units are biotin carboxylase (BC), a homodimer encoded by the accC gene, and acetyl-CoA carboxylase (ACCT), an α2β2 tetramer, encoded by the accA and accD genes. The carrier protein is the biotin carboxyl carrier protein (BCCP), a homodimer encoded by the accB gene. The BCCP monomer is biotinylated by the enzyme biotin-[acetyl-CoA-carboxylase] ligase. Following dimerization of the biotinylated monomers, biotin carboxylase (BC) catalyzes the addition of CO2 to the carrier protein dimer, forming a carboxylated-biotinylated [BCCP dimer] (carboxy-BCCP). a carboxylated-biotinylated [BCCP dimer] in turn is the substrate for ACCT, which transfers the carboxy group to acetyl-CoA, resulting in the formation of malonyl-CoA and the regeneration of biotin carboxyl carrier protein (dimer). Both biotinylation and carboxylation of the carrier protein require ATP, while the last step, transfer of the carboxy group to acetyl-CoA, does not [PMID 15749055]. The pathway has been summarized by the EC reaction 6.4.1.2, as follows: ATP + acetyl-CoA + hydrogencarbonate → malonyl-CoA + ADP + phosphate + H+
